MapMan bin: Protein translocation > nucleus > nucleocytoplasmic transport > cargo receptor activities > export karyopherin (XPO2)
Species: Brassica napus
Database: MapMan bin assignment (PLAZA 5.0)
Identifier: 23.5.1.2.10
Parent bin: Protein translocation > nucleus > nucleocytoplasmic transport > cargo receptor activities

Genes assigned to this bin (3):
- A02p08760
- A05p01280
- C04p01410
